Flp/Tad pili in Saccharothrix espanaensis DSM 44229

Genome GCF_000328705.1 (Actinomycetota); 5 of 12 orthologous groups present.

- CpaB, Flp/Tad pilus assembly protein CpaB/RcpC (COG3745): BN6_RS03320 (WP_015098116.1, 168 aa)
- CpaE, Flp/Tad pilus assembly ATPase CpaE/TadZ, contains N-terminal REC/TadZ_N domain (COG4963): BN6_RS01560 (WP_015097764.1, 367 aa)
- CpaF, Flp/Tad pilus assembly ATPase CpaF/TadA (COG4962): BN6_RS01565 (WP_041311624.1, 383 aa)
- TadB, Flp/Tad pilus assembly platform protein TadB (COG4965): BN6_RS01570 (WP_015097766.1, 253 aa)
- TadD, Flp/Tad pilus assembly pilotin TadD, contains TPR repeats (COG5010): BN6_RS04580 (WP_015098374.1, 129 aa), BN6_RS23510 (WP_015102244.1, 397 aa), BN6_RS49865 (WP_015104466.1, 1259 aa)
Not found in this genome: CpaA (COG4960), CpaC (COG4964), Flp (COG3847), RcpB (COG6008), TadC (COG2064), TadE (COG4961), TadF (COG6007)
